Lysine metabolism in Campylobacter rectus RM3267
Subsystem of AGORA2 Campylobacter rectus RM3267, a genome-scale metabolic model of Campylobacter rectus RM3267, version 2.01. It holds 6 reactions and 5 genes.

reaction | equation | compartment | EC | gene rule | PMID
4-hydroxy-tetrahydrodipicolinate synthase | L-Aspartate 4-semialdehyde + Pyruvate <=> 4-hydroxy-tetrahydrodipicolinate + H2O + H+ | cytosol | - | 553218.4.1899.peg | -
4-hydroxy-tetrahydrodipicolinate reductase | 4-hydroxy-tetrahydrodipicolinate + H+ + NADH <=> H2O + NAD+ + 2,3,4,5-Tetrahydrodipicolinate | cytosol | - | 553218.4.468.peg | -
Dihydrodipicolinate reductase (NADPH), reversible | 2,3-Dihydrodipicolinate + H+ + NADPH <=> NADP+ + 2,3,4,5-Tetrahydrodipicolinate | cytosol | 1.3.1.26 | - | -
Lysine biosynthesis AAA pathway 2/AcetylCoA to Lysine | N2-Acetyl-L-aminoadipyl-delta-phosphate + NADPH => N2-Acetyl-L-aminoadipate semialdehyde + NADP+ + phosphate | cytosol | - | g.2258.peg.1688 | -
diaminopimelate epimerase | LL-2,6-Diaminoheptanedioate <=> meso-2,6-Diaminoheptanedioate | cytosol | 5.1.1.7 | 553218.4.1622.peg | -
lysine decarboxylase | H+ + L-lysine => 1,5-Diaminopentane + CO2 | cytosol | 4.1.1.18 | g.2258.peg.1078 | -